Vancomycin resistance - Pseudohalocynthiibacter aestuariivivens
KEGG pathway paed01502
Organism: Pseudohalocynthiibacter aestuariivivens (Prokaryotes > Bacteria > Alphaproteobacteria > Pseudohalocynthiibacter)
Derived from the reference map by orthology, which does not show that the pathway is active here.
Class: Human Diseases > Drug resistance: antimicrobial

Genes:
  G5B38_17830: D-alanine--D-alanine ligase [K01921; EC 6.3.2.4]
  alr (G5B38_02795): alanine racemase [K01775; EC 5.1.1.1]
  murF (G5B38_17950): UDP-N-acetylmuramoyl-tripeptide--D-alanyl-D-alanine ligase [K01929; EC 6.3.2.10]
  G5B38_17955: phospho-N-acetylmuramoyl-pentapeptide-transferase [K01000; EC 2.7.8.13]
  G5B38_17805: UDP-N-acetylglucosamine--N-acetylmuramyl-(pentapeptide) pyrophosphoryl-undecaprenol N-acetylglucosamine transferase [K02563; EC 2.4.1.227]
